Vitamin B2 metabolism in Blautia luti ERR1022337
Subsystem of AGORA2 Blautia luti ERR1022337, a genome-scale metabolic model of Blautia luti ERR1022337, version 2.01. It holds 10 reactions and 12 genes.

1. 3,4-Dihydroxy-2-butanone-4-phosphate synthase (DB4PS), EC 4.1.99.12
   D-ribulose 5-phosphate(2-) → 3,4-dihydroxy-2-butanone 4-phosphate + Formate + H+  (cytosol)
   Genes: ERR1022337.contigs.RAST.CDS.2204 and ERR1022337.contigs.RAST.CDS.2204
   MetaNetX MNXR26412

2. riboflavin synthase (RBFSa), EC 2.5.1.9
   4-(1-D-Ribitylamino)-5-aminouracil + 3,4-dihydroxy-2-butanone 4-phosphate → 6,7-Dimethyl-8-(1-D-ribityl)lumazine + 2 H2O + phosphate  (cytosol)
   Genes: ERR1022337.contigs.RAST.CDS.2205
   MetaNetX MNXR82301

3. riboflavin synthase (RBFSb), EC 2.5.1.9
   2 6,7-Dimethyl-8-(1-D-ribityl)lumazine → 4-(1-D-Ribitylamino)-5-aminouracil + Riboflavin  (cytosol)
   Genes: ERR1022337.contigs.RAST.CDS.2203
   MetaNetX MNXR84099

4. Riboflavin Kinase (RBFK), EC 2.7.1.26
   ATP + Riboflavin → ADP + FMN + H+  (cytosol)
   Genes: ERR1022337.contigs.RAST.CDS.2585 and ERR1022337.contigs.RAST.CDS.2585
   KEGG R00549; MetaNetX MNXR103429

5. FMN Adenylyltransferase (FMNAT), EC 2.7.7.2
   ATP + FMN + H+ → FAD + Diphosphate  (cytosol)
   Genes: ERR1022337.contigs.RAST.CDS.2585 and ERR1022337.contigs.RAST.CDS.2585
   Rhea 17240; KEGG R00161; MetaNetX MNXR95501

6. GTP cyclohydrolase II (GTPCII), EC 3.5.4.25
   GTP + 3 H2O → 2,5-Diamino-6-hydroxy-4-(5-phosphoribosylamino)-pyrimidine + Formate + 2 H+ + Diphosphate  (cytosol)
   Genes: ERR1022337.contigs.RAST.CDS.2204
   MetaNetX MNXR2835

7. diaminohydroxyphosphoribosylaminopyrimidine deaminase (DHPPDA), EC 3.5.4.26
   2,5-Diamino-6-hydroxy-4-(5-phosphoribosylamino)-pyrimidine + H2O + H+ → 5-Amino-6-(5-phosphoribosylamino)uracil + Ammonium  (cytosol)
   Genes: ERR1022337.contigs.RAST.CDS.2202 and ERR1022337.contigs.RAST.CDS.2202
   MetaNetX MNXR82287

8. 5-amino-6-(5-phosphoribosylamino)uracil reductase (APRAUR), EC 1.1.1.193
   5-Amino-6-(5-phosphoribosylamino)uracil + H+ + NADPH → 5-Amino-6-(5-phosphoribitylamino)uracil + NADP+  (cytosol)
   Genes: ERR1022337.contigs.RAST.CDS.2202
   MetaNetX MNXR745

9. GTP diphosphokinase (GTPDPK), EC 2.7.6.5
   ATP + GTP → AMP + Guanosine 3-diphosphate 5-triphosphate + H+  (cytosol)
   Genes: ERR1022337.contigs.RAST.CDS.2174 or (ERR1022337.contigs.RAST.CDS.1546 or ERR1022337.contigs.RAST.CDS.1090 or ERR1022337.contigs.RAST.CDS.1565 or ERR1022337.contigs.RAST.CDS.342 or ERR1022337.contigs.RAST.CDS.668)
   MetaNetX MNXR69192

10. 5-Nucleotidase (dTMP) (NTD5_a), EC 3.1.3.35, 3.1.3.5, 3.1.3.89
   H2O + NMN → phosphate + N-Ribosylnicotinamide  (cytosol)
   Genes: ERR1022337.contigs.RAST.CDS.3002
   MetaNetX MNXR15016